# Citrate cycle (TCA cycle) - Parasphingopyxis algicola
KEGG pathway palg00020
Organism: Parasphingopyxis algicola (Prokaryotes > Bacteria > Alphaproteobacteria > Parasphingopyxis)
The steps and any description are KEGG's general ones. This genome's genes are matched to them by orthology.
Class: Metabolism > Carbohydrate metabolism

Citrate cycle (TCA cycle, Krebs cycle) (module M00009, complete in this genome)
Step 1: Acetyl-CoA + Oxaloacetate <=> Citrate. Citrate + CoA <=> Acetyl-CoA + H2O + Oxaloacetate (R00351, EC 2.3.3.1). Catalysed by citrate synthase: HFP57_04525.
Step 2: Citrate <=> Isocitrate. Citrate <=> cis-Aconitate + H2O (R01325, EC 4.2.1.3). Catalysed by aconitate hydratase A / 2-methylisocitrate dehydratase: acnA (HFP57_13610). Then: Isocitrate <=> cis-Aconitate + H2O (R01900, EC 4.2.1.3). Catalysed by aconitate hydratase A / 2-methylisocitrate dehydratase: acnA. Alternatively: Citrate <=> Isocitrate (R01324, EC 4.2.1.3). Catalysed by aconitate hydratase A / 2-methylisocitrate dehydratase: acnA.
Step 3: Isocitrate => 2-Oxoglutarate. Isocitrate + NADP+ <=> Oxalosuccinate + NADPH + H+ (R01899, EC 1.1.1.42). Catalysed by isocitrate dehydrogenase: HFP57_03270. Then: Oxalosuccinate <=> 2-Oxoglutarate + CO2 (R00268, EC 1.1.1.42). Catalysed by isocitrate dehydrogenase: HFP57_03270. Alternatively: Isocitrate + NADP+ <=> 2-Oxoglutarate + CO2 + NADPH + H+ (R00267, EC 1.1.1.42). Catalysed by isocitrate dehydrogenase: HFP57_03270.
Step 4: 2-Oxoglutarate + Enzyme N6-(lipoyl)lysine => [Dihydrolipoyllysine-residue succinyltransferase] S-succinyldihydrolipoyllysine. 2-Oxoglutarate + Thiamin diphosphate <=> 3-Carboxy-1-hydroxypropyl-ThPP + CO2 (R00621, EC 1.2.4.2). Catalysed by 2-oxoglutarate dehydrogenase E1 component: HFP57_08810. Then: 3-Carboxy-1-hydroxypropyl-ThPP + Enzyme N6-(lipoyl)lysine <=> [Dihydrolipoyllysine-residue succinyltransferase] S-succinyldihydrolipoyllysine + Thiamin diphosphate (R03316, EC 1.2.4.2). Catalysed by 2-oxoglutarate dehydrogenase E1 component: HFP57_08810. Alternatively: 2-Oxoglutarate + Enzyme N6-(lipoyl)lysine <=> [Dihydrolipoyllysine-residue succinyltransferase] S-succinyldihydrolipoyllysine + CO2 (R01700, EC 1.2.4.2). Catalysed by 2-oxoglutarate dehydrogenase E1 component: HFP57_08810.
Step 5: [Dihydrolipoyllysine-residue succinyltransferase] S-succinyldihydrolipoyllysine <=> Succinyl-CoA + Enzyme N6-(dihydrolipoyl)lysine. Succinyl-CoA + Enzyme N6-(dihydrolipoyl)lysine <=> CoA + [Dihydrolipoyllysine-residue succinyltransferase] S-succinyldihydrolipoyllysine (R02570, EC 2.3.1.61). Catalysed by 2-oxoglutarate dehydrogenase E2 component (dihydrolipoamide succinyltransferase): odhB (HFP57_08805).
Step 6: Enzyme N6-(dihydrolipoyl)lysine <=> Enzyme N6-(lipoyl)lysine. Enzyme N6-(dihydrolipoyl)lysine + NAD+ <=> Enzyme N6-(lipoyl)lysine + NADH + H+ (R07618, EC 1.8.1.4). Catalysed by dihydrolipoyl dehydrogenase: lpdA (HFP57_08790), lpdA (HFP57_14990).
  Alternative to steps 4-5: 2-Oxoglutarate <=> Succinyl-CoA. 2 Reduced ferredoxin + Succinyl-CoA + CO2 + 2 H+ <=> 2 Oxidized ferredoxin + 2-Oxoglutarate + CoA (R01197, EC 1.2.7.11, 1.2.7.3). Catalysed by 2-oxoglutarate/2-oxoacid ferredoxin oxidoreductase subunit alpha: HFP57_02620; 2-oxoglutarate/2-oxoacid ferredoxin oxidoreductase subunit beta: HFP57_02625.
Step 7: Succinyl-CoA <=> Succinate. ATP + Succinate + CoA <=> ADP + Orthophosphate + Succinyl-CoA (R00405, EC 6.2.1.5). Catalysed by succinyl-CoA synthetase alpha subunit: sucD (HFP57_08815); succinyl-CoA synthetase beta subunit: sucC (HFP57_12510).
Step 8: Succinate <=> Fumarate. Quinone + Succinate <=> Hydroquinone + Fumarate (R02164, EC 1.3.5.1). Catalysed by succinate dehydrogenase flavoprotein subunit: HFP57_08910; succinate dehydrogenase iron-sulfur subunit: HFP57_08870; succinate dehydrogenase cytochrome b subunit: sdhC (HFP57_08920); succinate dehydrogenase membrane anchor subunit: sdhD (HFP57_08915).
Step 9: Fumarate <=> (S)-Malate. (S)-Malate <=> Fumarate + H2O (R01082, EC 4.2.1.2). Catalysed by fumarate hydratase, class II: fumC (HFP57_12675).
Step 10: (S)-Malate <=> Oxaloacetate. (S)-Malate + NAD+ <=> Oxaloacetate + NADH + H+ (R00342, EC 1.1.1.37). Catalysed by malate dehydrogenase: mdh (HFP57_08820).

Pyruvate oxidation, pyruvate => acetyl-CoA (module M00307, complete in this genome)
Step 1: Pyruvate + Thiamin diphosphate => 2-(alpha-Hydroxyethyl)thiamine diphosphate. Pyruvate + Thiamin diphosphate <=> 2-(alpha-Hydroxyethyl)thiamine diphosphate + CO2 (R00014, EC 1.2.4.1). Catalysed by pyruvate dehydrogenase E1 component subunit alpha: pdhA (HFP57_03645); pyruvate dehydrogenase E1 component subunit beta: HFP57_03640; pyruvate dehydrogenase E1 component: HFP57_01920, HFP57_15985.
Step 2: 2-(alpha-Hydroxyethyl)thiamine diphosphate + Enzyme N6-(lipoyl)lysine <=> [Dihydrolipoyllysine-residue acetyltransferase] S-acetyldihydrolipoyllysine + Thiamin diphosphate (R03270, EC 1.2.4.1). Catalysed by pyruvate dehydrogenase E1 component subunit alpha: pdhA; pyruvate dehydrogenase E1 component subunit beta: HFP57_03640; pyruvate dehydrogenase E1 component: HFP57_01920, HFP57_15985.
Step 3: [Dihydrolipoyllysine-residue acetyltransferase] S-acetyldihydrolipoyllysine <=> Acetyl-CoA + Enzyme N6-(dihydrolipoyl)lysine. Acetyl-CoA + Enzyme N6-(dihydrolipoyl)lysine <=> CoA + [Dihydrolipoyllysine-residue acetyltransferase] S-acetyldihydrolipoyllysine (R02569, EC 2.3.1.12). Catalysed by pyruvate dehydrogenase E2 component (dihydrolipoyllysine-residue acetyltransferase): HFP57_14980.
  Alternative to steps 1-3: Pyruvate => Acetyl-CoA. Pyruvate + CoA + NAD+ <=> Acetyl-CoA + CO2 + NADH + H+ (R00209, EC 1.2.1.104). Catalysed by pyruvate dehydrogenase E1 component subunit alpha: pdhA; pyruvate dehydrogenase E1 component subunit beta: HFP57_03640; pyruvate dehydrogenase E1 component: HFP57_01920, HFP57_15985; dihydrolipoyl dehydrogenase: lpdA; pyruvate dehydrogenase E2 component (dihydrolipoyllysine-residue acetyltransferase): HFP57_14980. Alternatively: 2 Reduced ferredoxin + Acetyl-CoA + CO2 + 2 H+ <=> 2 Oxidized ferredoxin + Pyruvate + CoA (R01196, EC 1.2.7.11). Catalysed by 2-oxoglutarate/2-oxoacid ferredoxin oxidoreductase subunit alpha: HFP57_02620; 2-oxoglutarate/2-oxoacid ferredoxin oxidoreductase subunit beta: HFP57_02625.
Step 4: Enzyme N6-(dihydrolipoyl)lysine <=> Enzyme N6-(lipoyl)lysine. Reaction R07618 (lpdA), as in step 6 of module M00009.

Further reactions
  Oxaloacetate => Phosphoenolpyruvate. ATP + Oxaloacetate <=> ADP + Phosphoenolpyruvate + CO2 (R00341, EC 4.1.1.49). Catalysed by phosphoenolpyruvate carboxykinase (ATP): HFP57_03085.

Modules complete in this genome
  Citrate cycle, first carbon oxidation, oxaloacetate => 2-oxoglutarate (M00010)
  Citrate cycle, second carbon oxidation, 2-oxoglutarate => oxaloacetate (M00011)
  Gluconeogenesis, oxaloacetate => fructose-6P (M00003)
  Citrate cycle (TCA cycle, Krebs cycle) (M00009)
  Pyruvate oxidation, pyruvate => acetyl-CoA (M00307)
